Organism: Carex littledalei. Proteins placed by automatic annotation (unreviewed entries).

Member: 24-methylenesterol C-methyltransferase (EC 2.1.1.143). Genes: FCM35_KLT14410 (A0A833QHE2)
  24-methylidenelophenol + S-adenosyl-L-methionine = (Z)-24-ethylidenelophenol + S-adenosyl-L-homocysteine + H(+) [RHEA:21044]
Other members. Genes: FCM35_KLT05492 (A0A833V9U0)

Pathway: sterol biosynthesis (steroid biosynthesis) in Carex littledalei.
